One subsystem of Lactobacillus sp. Marseille-P3519 strain Marseille-P3519 (Tjmoutinho/Lactobacillus), a genome-scale metabolic model of Lactobacillus sp.: 20 reactions and 34 genes.
The model file names no subsystems; reactions are grouped by the subsystem or pathway that their identifiers have in BiGG, VMH, KEGG or MetaCyc, so a group may be only a fragment of its pathway.

reaction | equation | compartment | EC | gene rule | PMID
ITP:oxaloacetate carboxy-lyase (adding ITP; phosphoenolpyruvate-forming) | Oxaloacetate + ITP <-> CO2 + Phosphoenolpyruvate + IDP | cytosol | 4.1.1.32 | 1926284_._3_._peg_._1227 | -
ATP:pyruvate 2-O-phosphotransferase | ATP + Pyruvate <-> ADP + Phosphoenolpyruvate + H+ | cytosol | 2.7.1.40 | 1926284_._3_._peg_._1166 | -
2-phospho-D-glycerate hydro-lyase (phosphoenolpyruvate-forming) | 2-Phospho-D-glycerate <-> H2O + Phosphoenolpyruvate | cytosol | 4.2.1.11 | 1926284_._3_._peg_._712 | -
D-Glyceraldehyde-3-phosphate:NAD+ oxidoreductase(phosphorylating) | NAD + Phosphate + Glyceraldehyde3-phosphate <-> NADH + H+ + 1,3-Bisphospho-D-glycerate | cytosol | 1.2.1.12, 1.2.1.59 | 1926284_._3_._peg_._709 | -
ATP:3-phospho-D-glycerate 1-phosphotransferase | ATP + 3-Phosphoglycerate <-> ADP + 1,3-Bisphospho-D-glycerate | cytosol | 2.7.2.3 | 1926284_._3_._peg_._710 | -
3-phospho-D-glycerate 1,2-phosphomutase | H+ + 1,3-Bisphospho-D-glycerate <-> DPG | cytosol | 5.4.2.1, 5.4.2.4 | 1926284_._3_._peg_._691 | -
GTP:oxaloacetate carboxy-lyase (adding GTP;phosphoenolpyruvate-forming) | Oxaloacetate + GTP -> CO2 + GDP + Phosphoenolpyruvate | cytosol | 4.1.1.32 | 1926284_._3_._peg_._1227 | -
(S)-Lactate:NAD+ oxidoreductase | NAD + L-Lactate <-> NADH + Pyruvate + H+ | cytosol | 1.1.1.27 | (1926284_._3_._peg_._1003 or 1926284_._3_._peg_._1198 or 1926284_._3_._peg_._1467 or 1926284_._3_._peg_._1770 or 1926284_._3_._peg_._2020) or (1926284_._3_._peg_._1003 or 1926284_._3_._peg_._1198 or 1926284_._3_._peg_._1467 or 1926284_._3_._peg_._1770 or 1926284_._3_._peg_._2020) | -
pyruvate:thiamin diphosphate acetaldehydetransferase (decarboxylating) | Pyruvate + TPP + H+ -> CO2 + 2-Hydroxyethyl-ThPP | cytosol | 1.2.4.1, 2.2.1.6, 4.1.1.1 | 1926284_._3_._peg_._515 or (1926284_._3_._peg_._1367 and 1926284_._3_._peg_._1368) | -
2-(alpha-Hydroxyethyl)thiamine diphosphate:lipoamide | Lipoamide + 2-Hydroxyethyl-ThPP <-> TPP + S-Acetyldihydrolipoamide | cytosol | 1.2.4.1 | 1926284_._3_._peg_._1367 and 1926284_._3_._peg_._1368 | -
acetyl-CoA:enzyme N6-(dihydrolipoyl)lysine S-acetyltransferase | Acetyl-CoA + Dihydrolipoamide <-> CoA + S-Acetyldihydrolipoamide | cytosol | 2.3.1.12 | 1926284_._3_._peg_._1366 | -
D-glyceraldehyde-3-phosphate aldose-ketose-isomerase | Glyceraldehyde3-phosphate <-> Glycerone-phosphate | cytosol | 5.3.1.1 | 1926284_._3_._peg_._1800 or 1926284_._3_._peg_._456 or 1926284_._3_._peg_._711 | -
D-Glucose-1-phosphate:D-glucose-1-phosphate 6-phosphotransferase | 2 H+ + 2 Glucose-1-phosphate <-> D-Glucose + alpha-D-glucose-1,6-biphosphate | cytosol | 2.7.1.41 | 1926284_._3_._peg_._154 or 1926284_._3_._peg_._1663 | -
D-glucose 1-epimerase | D-Glucose <-> beta-D-Glucose | cytosol | 5.1.3.3 | 1926284_._3_._peg_._1903 or 1926284_._3_._peg_._58 | -
ATP:beta-D-glucose 6-phosphotransferase | ATP + beta-D-Glucose <-> ADP + H+ + beta-D-Glucose 6-phosphate | cytosol | 2.7.1.1, 2.7.1.2 | 1926284_._3_._peg_._1525 | -
beta-D-Glucose 6-phosphate ketol-isomerase | beta-D-Glucose 6-phosphate <-> D-fructose-6-phosphate | cytosol | 5.3.1.9 | 1926284_._3_._peg_._1773 or 1926284_._3_._peg_._748 | -
alpha-D-Glucose 6-phosphate ketol-isomerase | D-glucose-6-phosphate <-> beta-D-Glucose 6-phosphate | cytosol | 5.1.3.15, 5.3.1.9 | 1926284_._3_._peg_._1773 or 1926284_._3_._peg_._748 | -
2-Phospho-D-glycerate 2,3-phosphomutase | 2-Phospho-D-glycerate <-> 3-Phosphoglycerate | cytosol | 5.4.2.1, 5.4.2.11, 5.4.2.12 | 1926284_._3_._peg_._529 or 1926284_._3_._peg_._588 | -
Ethanol:NAD+ oxidoreductase | NAD + Ethanol <-> NADH + H+ + Acetaldehyde | cytosol | 1.1.1.1, 1.1.1.71 | (1926284_._3_._peg_._1909 or 1926284_._3_._peg_._1950 or 1926284_._3_._peg_._367 or 1926284_._3_._peg_._401 or 1926284_._3_._peg_._5 or 1926284_._3_._peg_._632) or (1926284_._3_._peg_._1909 or 1926284_._3_._peg_._1950 or 1926284_._3_._peg_._367 or 1926284_._3_._peg_._401 or 1926284_._3_._peg_._5 or 1926284_._3_._peg_._632) | -
alpha-D-Glucose 1-phosphate 1,6-phosphomutase | Glucose-1-phosphate <-> D-glucose-6-phosphate | cytosol | 5.4.2.2, 5.4.2.5 | 1926284_._3_._peg_._436 | -

Genes: 1926284_._3_._peg_._1367, 1926284_._3_._peg_._1368, 1926284_._3_._peg_._1227, 1926284_._3_._peg_._1166, 1926284_._3_._peg_._709, 1926284_._3_._peg_._1773, 1926284_._3_._peg_._748, 1926284_._3_._peg_._1003, 1926284_._3_._peg_._1198, 1926284_._3_._peg_._1467, 1926284_._3_._peg_._1770, 1926284_._3_._peg_._2020, 1926284_._3_._peg_._1800, 1926284_._3_._peg_._456, 1926284_._3_._peg_._711, 1926284_._3_._peg_._1366, 1926284_._3_._peg_._1525, 1926284_._3_._peg_._154, 1926284_._3_._peg_._1663, 1926284_._3_._peg_._710, 1926284_._3_._peg_._529, 1926284_._3_._peg_._588, 1926284_._3_._peg_._1909, 1926284_._3_._peg_._1950, 1926284_._3_._peg_._367, 1926284_._3_._peg_._401, 1926284_._3_._peg_._5, 1926284_._3_._peg_._632, 1926284_._3_._peg_._515, 1926284_._3_._peg_._712, 1926284_._3_._peg_._691, 1926284_._3_._peg_._436, 1926284_._3_._peg_._1903, 1926284_._3_._peg_._58

Subsystem: Glycolysis / Gluconeogenesis